A KEGG organism pathway
Organism: Neomicrococcus aestuarii (Prokaryotes > Bacteria > Actinomycetota > Neomicrococcus)
Projected from a reference pathway through KEGG orthologs, so not all of it need apply to this organism.

Reaction sequence 1 (genes listed for only part of it)
Step 1: L-Glutamate => 4-Aminobutanoate. Reaction R00261. No gene is listed for this step.
Step 2: 4-Aminobutanoate <=> Succinate semialdehyde. 4-Aminobutanoate + 2-Oxoglutarate <=> Succinate semialdehyde + L-Glutamate (R01648, EC 2.6.1.19). Catalysed by 4-aminobutyrate aminotransferase / (S)-3-amino-2-methylpropionate transaminase / 5-aminovalerate transaminase: BHE16_11060.
Step 3: Succinate semialdehyde => Succinate. Succinate semialdehyde + NAD+ + H2O <=> Succinate + NADH + H+ (R00713, EC 1.2.1.16). Catalysed by succinate-semialdehyde dehydrogenase / glutarate-semialdehyde dehydrogenase: BHE16_05060, BHE16_10125. Alternatively: Succinate semialdehyde + NADP+ + H2O <=> Succinate + NADPH + H+ (R00714, EC 1.2.1.16, 1.2.1.79). Catalysed by succinate-semialdehyde dehydrogenase / glutarate-semialdehyde dehydrogenase: BHE16_05060, BHE16_10125.

Further reactions
- Acetyl-CoA <=> Acetoacetyl-CoA. 2 Acetyl-CoA <=> CoA + Acetoacetyl-CoA (R00238, EC 2.3.1.9). Catalysed by acetyl-CoA C-acetyltransferase: BHE16_02940, BHE16_09785, BHE16_11400.
- Acetoacetate <=> (R)-3-Hydroxybutanoate. (R)-3-Hydroxybutanoate + NAD+ <=> Acetoacetate + NADH + H+ (R01361, EC 1.1.1.30). Catalysed by 3-hydroxybutyrate dehydrogenase: BHE16_00955.
- Acetoacetate <=> Acetoacetyl-CoA. Succinyl-CoA + Acetoacetate <=> Succinate + Acetoacetyl-CoA (R00410, EC 2.8.3.5). Catalysed by 3-oxoacid CoA-transferase subunit A: BHE16_00960; 3-oxoacid CoA-transferase subunit B: BHE16_00965.
- Acetoacetate => Acetoacetyl-CoA. ATP + Acetoacetate + CoA <=> AMP + Diphosphate + Acetoacetyl-CoA (R01357, EC 6.2.1.16). Catalysed by acetoacetyl-CoA synthetase: BHE16_09125.
- Succinate <=> Fumarate. Quinone + Succinate <=> Hydroquinone + Fumarate (R02164, EC 1.3.5.1). Catalysed by succinate dehydrogenase flavoprotein subunit: BHE16_05435; succinate dehydrogenase iron-sulfur subunit: BHE16_05440; succinate dehydrogenase cytochrome b subunit: BHE16_05425; succinate dehydrogenase membrane anchor subunit: BHE16_05430.
- Pyruvate => (S)-2-Acetolactate. (S)-2-Acetolactate + CO2 <=> 2 Pyruvate (R00226, EC 2.2.1.6). Catalysed by acetolactate synthase I/II/III large subunit: BHE16_01420, BHE16_03110, BHE16_05660, BHE16_10940; acetolactate synthase I/III small subunit: BHE16_01425.
- (R)-Acetoin <=> (R,R)-Butane-2,3-diol. (R,R)-Butane-2,3-diol + NAD+ <=> (R)-Acetoin + NADH + H+ (R02946, EC 1.1.1.4). Catalysed by (R,R)-butanediol dehydrogenase / meso-butanediol dehydrogenase / diacetyl reductase: BHE16_06090.
- Diacetyl => (R)-Acetoin. (R)-Acetoin + NAD+ <=> Diacetyl + NADH + H+ (R02855, EC 1.1.1.303). Catalysed by (R,R)-butanediol dehydrogenase / meso-butanediol dehydrogenase / diacetyl reductase: BHE16_06090.
- Butanal => Butanoyl-CoA. Butanal + CoA + NAD+ <=> Butanoyl-CoA + NADH + H+ (R01172, EC 1.2.1.10). Catalysed by acetaldehyde dehydrogenase: BHE16_09160.
- Crotonoyl-CoA <=> (S)-3-Hydroxybutanoyl-CoA. (S)-3-Hydroxybutanoyl-CoA <=> Crotonoyl-CoA + H2O (R03026, EC 4.2.1.150). Catalysed by short-chain-enoyl-CoA hydratase: BHE16_08005.
- (S)-3-Hydroxybutanoyl-CoA <=> Acetoacetyl-CoA. (S)-3-Hydroxybutanoyl-CoA + NADP+ <=> Acetoacetyl-CoA + NADPH + H+ (R01976, EC 1.1.1.157). Catalysed by 3-hydroxybutyryl-CoA dehydrogenase: BHE16_05930.
- meso-2,3-Butanediol <=> (S)-Acetoin. meso-2,3-Butanediol + NAD+ <=> (S)-Acetoin + NADH + H+ (R10504, EC 1.1.1.-). Catalysed by (R,R)-butanediol dehydrogenase / meso-butanediol dehydrogenase / diacetyl reductase: BHE16_06090.

The pathway described above: Butanoate metabolism - Neomicrococcus aestuarii
KEGG pathway nae00650
Class: Metabolism > Carbohydrate metabolism
